7,8-dihydroneopterin triphosphate biosynthesis in Candidatus Sedimenticola endophacoides

Class: Cofactor biosynthesis. Proteins placed by automatic annotation (unreviewed entries).

Sub-pathway: 7,8-dihydroneopterin triphosphate from GTP
Step 1 of 1: GTP cyclohydrolase I (EC 3.5.4.16). Genes: folE2 (B0D84_02025, A0A657PY21)
  GTP + H2O = 7,8-dihydroneopterin 3'-triphosphate + formate + H(+) [RHEA:17473]
